LPS core biosynthesis in Thiobacillus denitrificans ATCC 25259

Class: Bacterial outer membrane biogenesis. Proteins placed by automatic annotation (unreviewed entries).

Member: lipid IVA 3-deoxy-D-manno-octulosonic acid transferase (EC 2.4.99.12). Genes: Tbd_2698 (Q3SFF9)
  lipid IVA (E. coli) + CMP-3-deoxy-beta-D-manno-octulosonate = alpha-Kdo-(2->6)-lipid IVA (E. coli) + CMP + H(+) [RHEA:28066]
